Organism: Setaria italica
Source: MapMan bin assignment (PLAZA 5.0)

Genes assigned to this bin (1):
- Seita.7G048000

MapMan bin: Cell wall organisation > sporopollenin > biosynthesis > acyl-CoA synthetase (ACS5)
Identifier: 21.8.1.3
Parent bin: Cell wall organisation > sporopollenin > biosynthesis
